Pathway: Exopolysaccharide biosynthesis - Marinobacter similis
KEGG pathway msx00543
Organism: Marinobacter similis (Prokaryotes > Bacteria > other Gammaproteobacteria > Marinobacter)
The steps and any description are KEGG's general ones. This genome's genes are matched to them by orthology.
Class: Metabolism > Glycan biosynthesis and metabolism

Extracellular polysaccharides or exopolysaccharides (EPS) are diverse macromolecules synthesized by microorganisms and secreted into the surrounding environment. Major parts of biofilms for bacterial communities are formed by exopolysaccharides, such as colonic acid, alginate, Psl polysaccharide, poly-N-acetyl-glucosamine and vibrio polysaccharide. Other examples of EPSs include amylovoran and stewartan in plant-pathogenic bacteria, as well as industrially used xanthan.

Genes
  AU14_03135: serine O-acetyltransferase [K00640; EC 2.3.1.30]
